Organism: Jatropha curcas
Source: PlantRegMap
Method: promoter scan with the factor's binding motif, no further support

Genes with the motif in their promoter (676):
Jcr4S05693.20, Jcr4S02328.20, Jcr4S00010.20, Jcr4S28360.10, Jcr4S01416.100, Jcr4S17685.10, Jcr4S11314.40, Jcr4S01974.100, Jcr4S06782.10, Jcr4S01858.40, Jcr4S08307.20, Jcr4S01358.50, Jcr4S07124.30, Jcr4S00034.40, Jcr4S01151.40, Jcr4S12270.10, Jcr4S03954.10, Jcr4S01176.40, Jcr4S07939.20, Jcr4S07994.60, Jcr4S27052.10, Jcr4S00094.140, Jcr4S02814.10, Jcr4S21139.10, Jcr4S05317.20,
Jcr4S02242.20, Jcr4S00708.20, Jcr4S10305.10, Jcr4S11466.10, Jcr4U29839.20, Jcr4S01613.80, Jcr4S00177.80, Jcr4S00687.30, Jcr4S07309.20, Jcr4S01070.20, Jcr4S02569.30, Jcr4S03291.20, Jcr4S13859.20, Jcr4S04999.10, Jcr4S04226.10, Jcr4S09079.20, Jcr4S21272.30, Jcr4S05117.10, Jcr4S11862.20, Jcr4S26108.10, Jcr4S00480.40, Jcr4S00108.150, Jcr4S01708.30, Jcr4S10113.10, Jcr4S21111.10,
Jcr4S01103.30, Jcr4S00228.100, Jcr4S04919.20, Jcr4S00529.40, Jcr4S19794.10, Jcr4S00342.30, Jcr4S02513.50, Jcr4U32151.10, Jcr4S02827.20, Jcr4S05073.20, Jcr4S04019.10, Jcr4S00909.30, Jcr4S10779.10, Jcr4S03744.20, Jcr4S12667.20, Jcr4S01833.40, Jcr4S02234.90, Jcr4S08266.60, Jcr4S00125.50, Jcr4S13202.30, Jcr4S03362.40, Jcr4S06162.20, Jcr4S00366.70, Jcr4S00156.90, Jcr4S25759.40,
Jcr4S15442.10, Jcr4S00197.40, Jcr4S06185.40, Jcr4S02186.50, Jcr4S00129.10, Jcr4S17314.10, Jcr4S00542.100, Jcr4S01846.50, Jcr4S07093.10, Jcr4S02386.20, Jcr4S00854.30, Jcr4S01790.60, Jcr4U34845.10, Jcr4S00032.20, Jcr4S17541.10, Jcr4S19000.10, Jcr4S01553.10, Jcr4S21876.20, Jcr4S00077.140, Jcr4S13871.10, Jcr4S10119.10, Jcr4S02291.70, Jcr4S08103.10, Jcr4S28238.20, Jcr4S03796.30,
Jcr4S16580.10, Jcr4S07215.40, Jcr4S15820.10, Jcr4S06252.20, Jcr4S16115.20, Jcr4S00899.120, Jcr4U29722.20, Jcr4S05966.10, Jcr4S06177.30, Jcr4S04709.30, Jcr4S10673.20, Jcr4U28770.10, Jcr4S06283.20, Jcr4S00681.30, Jcr4S03465.10, Jcr4S02989.20, Jcr4S00167.150, Jcr4S16108.20, Jcr4S01829.50, Jcr4S17863.10, Jcr4S01087.30, Jcr4S01689.20, Jcr4S00233.110, Jcr4S00818.30, Jcr4S09350.30,
Jcr4S00156.130, Jcr4S07650.20, Jcr4U38994.10, Jcr4S00311.30, Jcr4S00135.190, Jcr4S00012.10, Jcr4S00118.20, Jcr4S01273.80, Jcr4S01356.40, Jcr4S00156.10, Jcr4S03141.30, Jcr4S25694.30, Jcr4S03340.10, Jcr4S06090.20, Jcr4S01352.20, Jcr4S19206.10, Jcr4S02598.40, Jcr4S07834.10, Jcr4S00447.30, Jcr4S20036.40, Jcr4S10940.30, Jcr4S15215.10, Jcr4S03190.20, Jcr4S00593.60, Jcr4S00348.50,
Jcr4S06536.20, Jcr4S02305.30, Jcr4S05022.10, Jcr4S20858.20, Jcr4S00170.190, Jcr4S01276.140, Jcr4S00718.10, Jcr4S09831.60, Jcr4U31687.10, Jcr4S12478.20, Jcr4S00040.130, Jcr4S00337.20, Jcr4S04068.40, Jcr4S10438.10, Jcr4S00208.260, Jcr4S10070.30, Jcr4S06271.70, Jcr4S01567.20, Jcr4S01199.50, Jcr4S00573.70, Jcr4S24772.10, Jcr4S00005.200, Jcr4U32297.10, Jcr4S13141.30, Jcr4S03214.60,
Jcr4S00387.120, Jcr4S05688.50, Jcr4S19715.10, Jcr4S01184.70, Jcr4S01715.30, Jcr4S01800.30, Jcr4S13891.20, Jcr4S01613.60, Jcr4S03116.10, Jcr4S07650.30, Jcr4S06707.10, Jcr4S01119.20, Jcr4S08099.10, Jcr4S03765.30, Jcr4S00445.100, Jcr4S21982.10, Jcr4S14269.10, Jcr4S13086.20, Jcr4S01909.20, Jcr4S25786.10, Jcr4S00751.10, Jcr4S00917.40, Jcr4S00532.70, Jcr4S00030.70, Jcr4S05478.20,
Jcr4S14879.10, Jcr4S10166.10, Jcr4S04638.20, Jcr4S01420.60, Jcr4S13807.10, Jcr4S20069.20, Jcr4S00437.20, Jcr4S03503.40, Jcr4S03592.10, Jcr4S01884.40, Jcr4S06383.10, Jcr4S00874.60, Jcr4S03789.10, Jcr4S02386.30, Jcr4S02107.10, Jcr4S26065.10, Jcr4S00149.50, Jcr4S08602.20, Jcr4S00982.30, Jcr4S10744.10, Jcr4S15461.10, Jcr4S10923.20, Jcr4S00670.70, Jcr4S10054.10, Jcr4S15135.10,
Jcr4S06090.10, Jcr4S07686.20, Jcr4S08177.10, Jcr4S02467.40, Jcr4S10709.10, Jcr4S07205.20, Jcr4S00323.70, Jcr4S05994.10, Jcr4S01661.50, Jcr4S04410.30, Jcr4S06913.30, Jcr4U38909.10, Jcr4S04284.30, Jcr4S05471.50, Jcr4S00028.40, Jcr4U38315.10, Jcr4S11055.30, Jcr4S02885.10, Jcr4S16125.30, Jcr4S01279.80, Jcr4S20386.20, Jcr4U32280.20, Jcr4S28220.20, Jcr4S00957.20, Jcr4S00717.110,
Jcr4S00398.110, Jcr4S01318.10, Jcr4S00405.30, Jcr4S26965.10, Jcr4S01878.50, Jcr4S07164.10, Jcr4S01788.30, Jcr4S16076.20, Jcr4S06243.20, Jcr4S04247.50, Jcr4S04737.10, Jcr4S04869.20, Jcr4U31331.10, Jcr4S11088.10, Jcr4S02734.80, Jcr4S02145.30, Jcr4S03144.20, Jcr4S15461.20, Jcr4S08096.10, Jcr4S03598.10, Jcr4S15156.20, Jcr4S12533.20, Jcr4S10051.40, Jcr4S27985.10, Jcr4S08720.30,
Jcr4S01756.20, Jcr4S04556.10, Jcr4S07082.20, Jcr4U28901.40, Jcr4U37796.10, Jcr4S27018.20, Jcr4S13719.50, Jcr4S04749.40, Jcr4S01182.10, Jcr4S04999.20, Jcr4S22247.10, Jcr4U31691.10, Jcr4S26066.20, Jcr4U35247.10, Jcr4S02562.30, Jcr4S00200.90, Jcr4S02800.20, Jcr4S24993.30, Jcr4S01829.30, Jcr4S00295.190, Jcr4S01640.10, Jcr4S11584.10, Jcr4S09570.20, Jcr4U32522.10, Jcr4S00918.60,
Jcr4S11181.20, Jcr4S00022.140, Jcr4S01858.60, Jcr4S01533.50, Jcr4S01293.60, Jcr4S17222.10, Jcr4S07441.50, Jcr4S20253.30, Jcr4S11671.10, Jcr4S24911.10, Jcr4S07181.10, Jcr4S00576.20, Jcr4S00002.140, Jcr4S01284.70, Jcr4S01256.50, Jcr4S03238.30, Jcr4S05476.10, Jcr4S01361.60, Jcr4S05722.20, Jcr4S00787.20, Jcr4S02395.10, Jcr4S17024.10, Jcr4U34821.10, Jcr4S06002.10, Jcr4S02093.20,
Jcr4S00591.30, Jcr4S00460.80, Jcr4S18690.10, Jcr4S20058.10, Jcr4S15921.20, Jcr4S00161.40, Jcr4S00617.130, Jcr4S23182.10, Jcr4S09239.10, Jcr4S05549.10, Jcr4S00064.120, Jcr4S03872.20, Jcr4S00155.30, Jcr4S02110.70, Jcr4S08499.10, Jcr4S00940.30, Jcr4S21719.10, Jcr4S03402.30, Jcr4S00021.250, Jcr4S25384.20, Jcr4S00524.100, Jcr4S02234.80, Jcr4S01278.40, Jcr4S16645.10, Jcr4S01567.30,
Jcr4S00031.70, Jcr4S11922.10, Jcr4S00171.10, Jcr4S01137.20, Jcr4S03420.30, Jcr4S25404.10, Jcr4S00335.100, Jcr4S00855.90, Jcr4S10651.20, Jcr4S03046.60, Jcr4S00480.50, Jcr4S01715.20, Jcr4S01689.10, Jcr4S01221.70, Jcr4S01640.30, Jcr4S10210.10, Jcr4S00091.90, Jcr4S16257.10, Jcr4S24930.10, Jcr4S01269.30, Jcr4U31394.20, Jcr4S10467.10, Jcr4S03762.80, Jcr4S03635.30, Jcr4S06520.20,
Jcr4S00219.140, Jcr4S00758.60, Jcr4S01781.40, Jcr4S12414.10, Jcr4S01062.20, Jcr4S26680.10, Jcr4S09423.20, Jcr4S00151.60, Jcr4S03981.20, Jcr4S09911.10, Jcr4S00083.40, Jcr4S15516.10, Jcr4S00031.170, Jcr4S01326.10, Jcr4S16637.20, Jcr4S02999.40, Jcr4S01101.10, Jcr4S03120.20, Jcr4S00535.80, Jcr4U32975.10, Jcr4S03166.20, Jcr4U32206.10, Jcr4S02669.70, Jcr4S00002.500, Jcr4S20606.10,
Jcr4S06787.10, Jcr4U30959.10, Jcr4S20075.10, Jcr4S02872.50, Jcr4S17997.10, Jcr4S01223.20, Jcr4S01829.10, Jcr4S10412.30, Jcr4S04545.30, Jcr4S27259.40, Jcr4S01573.90, Jcr4S10207.30, Jcr4S16581.10, Jcr4S11168.20, Jcr4S00611.10, Jcr4S00036.210, Jcr4S07095.10, Jcr4S05731.50, Jcr4U31359.10, Jcr4S03048.10, Jcr4S00752.140, Jcr4S11847.20, Jcr4S16126.10, Jcr4S05625.10, Jcr4S04229.30,
Jcr4S01808.80, Jcr4S16567.20, Jcr4S02864.40, Jcr4S00008.190, Jcr4S05618.30, Jcr4U37728.10, Jcr4S01017.50, Jcr4S01641.20, Jcr4S00603.10, Jcr4S12431.10, Jcr4S27340.10, Jcr4S03397.10, Jcr4S05238.20, Jcr4S00094.90, Jcr4S00823.60, Jcr4S23933.10, Jcr4S00298.80, Jcr4S02320.20, Jcr4S00808.10, Jcr4S08233.10, Jcr4S01242.10, Jcr4U32987.10, Jcr4S01668.40, Jcr4S00688.70, Jcr4S00302.40,
Jcr4S11438.30, Jcr4S01214.90, Jcr4S01874.10, Jcr4S02799.10, Jcr4U38103.10, Jcr4S02556.10, Jcr4S06709.10, Jcr4S00297.80, Jcr4S20933.10, Jcr4S06149.10, Jcr4S00421.50, Jcr4S01352.90, Jcr4S17574.10, Jcr4S01192.20, Jcr4S03483.20, Jcr4S03952.10, Jcr4S03288.40, Jcr4S07000.10, Jcr4S05377.20, Jcr4S14361.20, Jcr4S09453.10, Jcr4S16331.10, Jcr4S01251.90, Jcr4S01715.40, Jcr4S05226.20,
Jcr4S01328.30, Jcr4S02979.40, Jcr4S03726.10, Jcr4S03698.30, Jcr4S07262.10, Jcr4U31015.20, Jcr4S00217.10, Jcr4S24290.10, Jcr4S18780.10, Jcr4S13198.20, Jcr4S01608.30, Jcr4S27578.10, Jcr4S05377.10, Jcr4S00006.90, Jcr4S00856.20, Jcr4S19459.20, Jcr4S15580.10, Jcr4S16614.10, Jcr4S02945.20, Jcr4S14669.10, Jcr4S16119.10, Jcr4S05807.10, Jcr4S02438.20, Jcr4S00534.60, Jcr4S05165.20,
Jcr4S00006.220, Jcr4S26431.20, Jcr4S01848.10, Jcr4S03504.40, Jcr4S19413.10, Jcr4S00517.20, Jcr4S07706.10, Jcr4S09966.10, Jcr4S13609.20, Jcr4S03765.10, Jcr4S05770.40, Jcr4S24818.10, Jcr4S26809.30, Jcr4S03194.20, Jcr4S11743.10, Jcr4S02924.60, Jcr4S03786.30, Jcr4S00286.50, Jcr4S02527.30, Jcr4S00560.90, Jcr4S18189.10, Jcr4S02124.30, Jcr4S11982.30, Jcr4S15921.10, Jcr4S00014.130,
Jcr4S00339.20, Jcr4S02821.30, Jcr4S04953.20, Jcr4S04023.20, Jcr4S08668.10, Jcr4S01111.20, Jcr4S00217.110, Jcr4S00049.260, Jcr4S16324.20, Jcr4S06938.10, Jcr4S05433.10, Jcr4S02332.30, Jcr4S05781.20, Jcr4S07181.20, Jcr4S04937.20, Jcr4S13840.10, Jcr4S09162.40, Jcr4S25024.20, Jcr4S04736.60, Jcr4S02322.40, Jcr4S01180.60, Jcr4S12729.20, Jcr4S04701.10, Jcr4S06447.30, Jcr4S01932.40,
Jcr4S15884.10, Jcr4S02102.10, Jcr4S04550.20, Jcr4U31690.10, Jcr4S12199.10, Jcr4S01905.80, Jcr4S07276.20, Jcr4S08602.30, Jcr4S00014.170, Jcr4S02877.50, Jcr4S00075.10, Jcr4S01187.50, Jcr4S03536.30, Jcr4S08863.20, Jcr4U35315.10, Jcr4S03142.40, Jcr4S08670.20, Jcr4S00259.70, Jcr4S01095.40, Jcr4U30985.20, Jcr4S01477.40, Jcr4U39016.10, Jcr4S16705.10, Jcr4S06329.20, Jcr4S18822.10,
Jcr4S06275.40, Jcr4S18421.10, Jcr4S00146.190, Jcr4S12596.10, Jcr4S24131.10, Jcr4S01237.110, Jcr4S03576.40, Jcr4S09547.10, Jcr4S02112.80, Jcr4S04128.40, Jcr4S02140.20, Jcr4S02802.60, Jcr4S12301.30, Jcr4S13807.20, Jcr4S17749.10, Jcr4S00011.180, Jcr4S12040.30, Jcr4S06898.40, Jcr4S13899.10, Jcr4S00984.20, Jcr4S00294.90, Jcr4S08627.60, Jcr4U37814.10, Jcr4S00294.80, Jcr4S03748.90,
Jcr4S13928.20, Jcr4U30038.20, Jcr4S03165.10, Jcr4S00043.130, Jcr4S16278.20, Jcr4S01213.10, Jcr4S04577.10, Jcr4S06565.10, Jcr4S02545.70, Jcr4S00891.10, Jcr4S04680.10, Jcr4S06668.10, Jcr4S03314.10, Jcr4S03189.30, Jcr4U31545.10, Jcr4S07794.10, Jcr4S24736.20, Jcr4S03580.40, Jcr4S05568.20, Jcr4S28183.30, Jcr4S00161.70, Jcr4S13627.10, Jcr4S00742.80, Jcr4S02149.30, Jcr4S00963.50,
Jcr4S10672.20, Jcr4S00239.50, Jcr4S20339.30, Jcr4S16229.20, Jcr4S02433.30, Jcr4S00152.110, Jcr4S23701.10, Jcr4S00387.10, Jcr4S00002.10, Jcr4S07500.10, Jcr4S00198.120, Jcr4S13687.10, Jcr4S02818.10, Jcr4S07933.10, Jcr4S12488.10, Jcr4S02110.60, Jcr4S11747.10, Jcr4S13028.10, Jcr4S00993.60, Jcr4S02598.30, Jcr4S00036.290, Jcr4S00179.70, Jcr4S05757.10, Jcr4S08799.20, Jcr4S01272.40,
Jcr4S01511.10, Jcr4S03095.20, Jcr4S01986.10, Jcr4S04699.20, Jcr4S00009.240, Jcr4S02214.40, Jcr4S05351.20, Jcr4S05431.10, Jcr4U33219.10, Jcr4S21417.10, Jcr4S03711.20, Jcr4S07242.20, Jcr4S19412.10, Jcr4S07787.20, Jcr4S10926.10, Jcr4S01120.30, Jcr4S20281.10, Jcr4S00226.40, Jcr4U32259.10, Jcr4S11172.20, Jcr4S00024.90, Jcr4S10812.20, Jcr4S03608.20, Jcr4S02360.20, Jcr4S07233.20,
Jcr4S07874.20

Regulon: Jcr4S00021.40 targets
